Purine metabolism in Bacillus patagoniensis DSM 16117
Subsystem of EMBL GEMs Bacillus patagoniensis DSM 16117, a genome-scale metabolic model of Bacillus patagoniensis DSM 16117. It holds 4 reactions and 4 genes.
The model file names no subsystems; reactions are grouped by the subsystem or pathway that their identifiers have in BiGG, VMH, KEGG or MetaCyc, so a group may be only a fragment of its pathway.

- Allantoin [extracellular space] + H+ [extracellular space] ⇌ Allantoin [cytosol] + H+ [cytosol]. Allantoin transport in via proton symport, encoded by WP_078395733.1.
- ATP + Deoxyadenosine → ADP + DAMP + H+ in the cytosol. Deoxyadenosine kinase (EC 2.7.1.76), encoded by WP_078392013.1.
- ATP + Deoxyguanosine → ADP + DGMP + H+ in the cytosol. Deoxyguanosine kinase (EC 2.7.1.113, 2.7.1.145, 2.7.1.74), encoded by WP_078392012.1.
- ATP + IDP → ADP + ITP in the cytosol. Nucleoside diphosphate kinase  ATPIDP (EC 2.7.4.6), encoded by WP_078391172.1.

Genes: WP_078395733.1, WP_078392013.1, WP_078392012.1, WP_078391172.1